MapMan bin: Cytoskeleton organisation > nuclear dynamics > nuclear shape determination > CRWN-interacting protein (KAKU4)
Species: Beta vulgaris
Database: MapMan bin assignment (PLAZA 5.0)
Identifier: 20.4.3.2
Parent bin: Cytoskeleton organisation > nuclear dynamics > nuclear shape determination

Genes assigned to this bin (1):
- EL10Ac2g03740
